DTDP-L-rhamnose biosynthesis in Algibacter luteus

Class: Carbohydrate biosynthesis. Proteins placed by automatic annotation (unreviewed entries).

Member: dTDP-4-dehydrorhamnose 3,5-epimerase (EC 5.1.3.13). Genes: SAMN05216261_1452 (A0A1M6DB87)
  dTDP-4-dehydro-6-deoxy-alpha-D-glucose = dTDP-4-dehydro-beta-L-rhamnose [RHEA:16969]
Member: dTDP-4-dehydrorhamnose reductase (EC 1.1.1.133). Genes: SAMN05216261_1451 (A0A1M6DBH4), SAMN05216261_2956 (A0A1M6GYG0)
  dTDP-beta-L-rhamnose + NADP(+) = dTDP-4-dehydro-beta-L-rhamnose + NADPH + H(+) [RHEA:21796]
